L-methionine biosynthesis via de novo pathway in Kluyvera genomosp. 2

Class: Amino-acid biosynthesis. Proteins placed by automatic annotation (unreviewed entries).

Sub-pathway: L-homoserine from L-aspartate
Step 1 of 3: aspartate kinase (EC 2.7.2.4). Genes: C8256_16555 (A0A2T2XZR6), C8256_10890 (A0A2T2Y252)
  L-aspartate + ATP = 4-phospho-L-aspartate + ADP [RHEA:23776]
Step 1 of 3: aspartate kinase (EC 2.7.2.4); homoserine dehydrogenase (EC 1.1.1.3). Genes: metL (C8256_18755, A0A2T2XYK3), C8256_06935 (A0A2T2Y4A9)
  L-aspartate + ATP = 4-phospho-L-aspartate + ADP [RHEA:23776]
  L-homoserine + NAD(+) = L-aspartate 4-semialdehyde + NADH + H(+) [RHEA:15757]
  L-homoserine + NADP(+) = L-aspartate 4-semialdehyde + NADPH + H(+) [RHEA:15761]
Step 2 of 3: aspartate-semialdehyde dehydrogenase (EC 1.2.1.11). Genes: asd (C8256_06180, A0A2T2Y5U9)
  L-aspartate 4-semialdehyde + phosphate + NADP(+) = 4-phospho-L-aspartate + NADPH + H(+) [RHEA:24284]

Sub-pathway: L-methionine from L-homocysteine (MetE route)
Step 1 of 1: 5-methyltetrahydropteroyltriglutamate--homocysteine S-methyltransferase (EC 2.1.1.14). Genes: metE (C8256_20230, A0A2T2XXT1)
  5-methyltetrahydropteroyltri-L-glutamate + L-homocysteine = tetrahydropteroyltri-L-glutamate + L-methionine [RHEA:21196]

Sub-pathway: L-methionine from L-homocysteine (MetH route)
Step 1 of 1: methionine synthase (EC 2.1.1.13). Genes: C8256_16610 (A0A2T2XZU1)
  (6S)-5-methyl-5,6,7,8-tetrahydrofolate + L-homocysteine = (6S)-5,6,7,8-tetrahydrofolate + L-methionine [RHEA:11172]

Sub-pathway: O-succinyl-L-homoserine from L-homoserine
Step 1 of 1: homoserine O-succinyltransferase (EC 2.3.1.46). Genes: metAS (C8256_16635, A0A2T2XZT4)
  L-homoserine + succinyl-CoA = O-succinyl-L-homoserine + CoA [RHEA:22008]
